# Mycolic acid biosynthesis - Brevundimonas fontaquae
KEGG pathway bfq00074
Organism: Brevundimonas fontaquae (Prokaryotes > Bacteria > Alphaproteobacteria > Brevundimonas)
Genes are placed on KEGG's reference pathway by orthology. The organism may not use every step.
Only part of this genome's gene assignments is listed here.
Class: Metabolism > Lipid metabolism

Mycolic acids are alpha-alkyl, beta-hydroxy long-chain fatty acids, which are essential components of the cell walls of mycobacteria and related bacteria such as Nocardia and Rhodococcus. The structures of mycolic acids are composed of a meromycolic chain and an alpha-branch. Functional groups and carbon chain lengths vary depending on the genus, species and strain levels of bacteria. Corynebacteria also synthesize mycolic acids, called corynomycolic acids, which are shorter and less modified than mycobacterial mycolic acids. In mycobacteria, the biosynthetic pathway starts with de novo synthesis and elongation of fatty acids by FAS I and FAS II, respectively. FAS II products undergo further elongation, desaturation and modification to produce meromycolic acids, while carboxylation of very-long-chain acyl-CoA further elongated by FAS I yields carboxyacyl-CoA (alpha-branch). Mycolic beta-ketoester formed by condensation of the activated meromycolic chain and the carboxylated acyl chain, upon reduction, leads to the mature mycolate, TMM (trehalose monomycolate). Mycolyltransferase (Ag85) then catalyzes the transfer of a mycolate from TMM to the cell wall arabinogalactan and to other TMMs to form mAGP and TDM (trehalose dimycolate), respectively.

## Reactions
  Malonyl-CoA + Acyl-carrier protein => Malonyl-[acyl-carrier protein]. Malonyl-CoA + Acyl-carrier protein <=> CoA + Malonyl-[acyl-carrier protein] (R01626, EC 2.3.1.39). Catalysed by [acyl-carrier-protein] S-malonyltransferase: fabD (JX001_11830).
